Polypeptide chain elongation in Borrelia coriaceae ATCC 43381

Class: Protein biosynthesis. Proteins placed by automatic annotation (unreviewed entries).

Other members. Genes: efp (BCO_0094000, W5ST92)
